Organism: Halothermothrix orenii H 168. Proteins placed by automatic annotation (unreviewed entries).

Sub-pathway: NH(3) and pyruvate from L-alanine
Step 1 of 1: alanine dehydrogenase (EC 1.4.1.1). Genes: Hore_21130 (B8D006)
  L-alanine + NAD(+) + H2O = pyruvate + NH4(+) + NADH + H(+) [RHEA:18405]

Pathway: L-alanine degradation via dehydrogenase pathway (amino-acid degradation) in Halothermothrix orenii H 168.
